Organism: Aegilops tauschii
Source: MapMan bin assignment (PLAZA 5.0)

Genes assigned to this bin (1):
- AET6Gv20562200

MapMan bin: Photosynthesis > photophosphorylation > photosystem II > repair and reassembly cycle > assembly factor (HHL1)
Identifier: 1.1.1.4.6
Parent bin: Photosynthesis > photophosphorylation > photosystem II > repair and reassembly cycle
